Organism: Medicago truncatula
Source: MapMan bin assignment (PLAZA 5.0)

Genes assigned to this bin (1):
- Medtr1g011880

MapMan bin: Cellular respiration > oxidative phosphorylation > cytochrome c reductase complex > component QCR7
Identifier: 2.4.3.6
Parent bin: Cellular respiration > oxidative phosphorylation > cytochrome c reductase complex
